Tryptophan metabolism - Gadus morhua (Atlantic cod)
KEGG pathway gmh00380
Organism: Gadus morhua (Atlantic cod) (Eukaryotes > Animals > Fishes > other Teleostei)
The steps and any description are KEGG's general ones. This genome's genes are matched to them by orthology.
Class: Metabolism > Amino acid metabolism

Melatonin biosynthesis, animals, tryptophan => serotonin => melatonin (module M00037, complete in this genome)
(1) L-Tryptophan => 5-Hydroxy-L-tryptophan. Tetrahydrobiopterin + L-Tryptophan + Oxygen <=> 5-Hydroxy-L-tryptophan + Dihydrobiopterin + H2O (R01814, EC 1.14.16.4). Catalysed by tryptophan 5-monooxygenase: tph1a (115550245), tph2 (115551391), 115558312.
(2) 5-Hydroxy-L-tryptophan => Serotonin. 5-Hydroxy-L-tryptophan <=> Serotonin + CO2 (R02701, EC 4.1.1.28). Catalysed by aromatic-L-amino-acid/L-tryptophan decarboxylase: 115554234.
(3) Serotonin => N-Acetylserotonin. Reaction R02911. No gene is listed for this step.
(4) N-Acetylserotonin => Melatonin. S-Adenosyl-L-methionine + N-Acetylserotonin <=> S-Adenosyl-L-homocysteine + Melatonin (R03130, EC 2.1.1.4). Catalysed by acetylserotonin O-methyltransferase: asmt (115533319).

Tryptophan metabolism, tryptophan => kynurenine => 2-aminomuconate (module M00038, partly present)
(1) L-Tryptophan => L-Formylkynurenine. L-Tryptophan + Oxygen <=> L-Formylkynurenine (R00678, EC 1.13.11.11). Catalysed by tryptophan 2,3-dioxygenase: tdo2a (115552666).
(2) L-Formylkynurenine => L-Kynurenine. Reaction R01959. No gene is listed for this step.
(3) L-Kynurenine => 3-Hydroxy-L-kynurenine. L-Kynurenine + Oxygen + NADPH + H+ <=> 3-Hydroxy-L-kynurenine + NADP+ + H2O (R01960, EC 1.14.13.9). Catalysed by kynurenine 3-monooxygenase: kmo (115560052).
(4) 3-Hydroxy-L-kynurenine => 3-Hydroxyanthranilate. 3-Hydroxy-L-kynurenine + H2O <=> 3-Hydroxyanthranilate + L-Alanine (R02668, EC 3.7.1.3). Catalysed by kynureninase: kynu (115542166).
(5) 3-Hydroxyanthranilate => 2-Amino-3-carboxymuconate semialdehyde. 3-Hydroxyanthranilate + Oxygen <=> 2-Amino-3-carboxymuconate semialdehyde (R02665, EC 1.13.11.6). Catalysed by 3-hydroxyanthranilate 3,4-dioxygenase: 115559888, haao (115559889).
(6) 2-Amino-3-carboxymuconate semialdehyde => 2-Aminomuconate semialdehyde. 2-Amino-3-carboxymuconate semialdehyde <=> 2-Aminomuconate semialdehyde + CO2 (R04323, EC 4.1.1.45). Catalysed by aminocarboxymuconate-semialdehyde decarboxylase: acmsd (115532928).
(7) 2-Aminomuconate semialdehyde => 2-Aminomuconate. 2-Aminomuconate semialdehyde + NAD+ + H2O <=> 2-Aminomuconate + H+ + NADH (R03889, EC 1.2.1.32). Catalysed by aminomuconate-semialdehyde dehydrogenase: aldh8a1 (115534504).

Further reactions
* L-Tryptophan => Tryptamine. L-Tryptophan <=> Tryptamine + CO2 (R00685, EC 4.1.1.105, 4.1.1.28). Catalysed by aromatic-L-amino-acid/L-tryptophan decarboxylase: 115554234.
* 3-Hydroxyanthranilate => Cinnavalininate. 2 3-Hydroxyanthranilate + 4 Oxygen <=> Cinnavalininate + 2 Superoxide + 2 Hydrogen peroxide + 2 H+ (R02670, EC 1.11.1.6). Catalysed by catalase: cat (115550587), 115550588.
* Indole-3-acetaldehyde => Indole-3-acetate. Indole-3-acetaldehyde + NAD+ + H2O <=> Indole-3-acetate + NADH + H+ (R02678, EC 1.2.1.3). Catalysed by aldehyde dehydrogenase family 9 member A1: aldh9a1b (115549678), aldh9a1a.1 (115555758); aldehyde dehydrogenase family 7 member A1: aldh7a1 (115541669).
* L-Tryptophan => Indolepyruvate. L-Tryptophan + H2O + Oxygen <=> Indolepyruvate + Ammonia + Hydrogen peroxide (R00677, EC 1.4.3.2). Catalysed by L-amino-acid oxidase: 115529245, 115529407, 115529412, 115529430, il4i1 (115561419).
* L-Formylkynurenine => Formylanthranilate. L-Formylkynurenine + H2O <=> Formylanthranilate + L-Alanine (R03936, EC 3.7.1.3). Catalysed by kynureninase: kynu.
* L-Kynurenine => Anthranilate. L-Kynurenine + H2O <=> Anthranilate + L-Alanine (R00987, EC 3.7.1.3). Catalysed by kynureninase: kynu.
* L-Kynurenine => 4-(2-Aminophenyl)-2,4-dioxobutanoate. L-Kynurenine + 2-Oxoglutarate <=> 4-(2-Aminophenyl)-2,4-dioxobutanoate + L-Glutamate (R01956, EC 2.6.1.7). Catalysed by kynurenine---oxoglutarate transaminase / cysteine-S-conjugate beta-lyase / glutamine---phenylpyruvate transaminase: kyat1 (115532075), 115538464; kynurenine/2-aminoadipate aminotransferase: aadat (115529791).
* 3-Hydroxy-L-kynurenine => 4-(2-Amino-3-hydroxyphenyl)-2,4-dioxobutanoate. 3-Hydroxy-L-kynurenine + 2-Oxoglutarate <=> 4-(2-Amino-3-hydroxyphenyl)-2,4-dioxobutanoate + L-Glutamate (R04171, EC 2.6.1.7). Catalysed by kynurenine---oxoglutarate transaminase / cysteine-S-conjugate beta-lyase / glutamine---phenylpyruvate transaminase: kyat1, 115538464; kynurenine/2-aminoadipate aminotransferase: aadat.
* 3-Hydroxykynurenamine => 4,8-Dihydroxyquinoline. 3-Hydroxykynurenamine + Oxygen <=> 4,8-Dihydroxyquinoline + Ammonia + Hydrogen peroxide (R04907, EC 1.4.3.4). Catalysed by monoamine oxidase: maoa (115533251).
* 2-Oxoadipate => Glutaryl-CoA. 2-Oxoadipate + CoA + NAD+ <=> Glutaryl-CoA + CO2 + NADH + H+ (R01933, EC 1.2.1.-). Catalysed by dihydrolipoyl dehydrogenase: dld (115550926); 2-oxoadipate dehydrogenase E1 component: dhtkd1 (115550533).
* Glutaryl-CoA => Crotonoyl-CoA. Glutaryl-CoA + Electron-transferring flavoprotein <=> Crotonoyl-CoA + Reduced electron-transferring flavoprotein + CO2 (R02488, EC 1.3.8.6). Catalysed by glutaryl-CoA dehydrogenase: gcdhb (115533358).
* Crotonoyl-CoA => (S)-3-Hydroxybutanoyl-CoA. (S)-3-Hydroxybutanoyl-CoA <=> Crotonoyl-CoA + H2O (R03026, EC 4.2.1.17). Catalysed by enoyl-CoA hydratase: echs1 (115560409); enoyl-CoA hydratase / 3-hydroxyacyl-CoA dehydrogenase / 3,2-trans-enoyl-CoA isomerase: ehhadh (115533260); enoyl-CoA hydratase / long-chain 3-hydroxyacyl-CoA dehydrogenase: hadhab (115543416).
* (S)-3-Hydroxybutanoyl-CoA => Acetoacetyl-CoA. (S)-3-Hydroxybutanoyl-CoA + NAD+ <=> Acetoacetyl-CoA + NADH + H+ (R01975, EC 1.1.1.35). Catalysed by 3-hydroxyacyl-CoA dehydrogenase: hadh (115540170); enoyl-CoA hydratase / 3-hydroxyacyl-CoA dehydrogenase / 3,2-trans-enoyl-CoA isomerase: ehhadh.
* Acetoacetyl-CoA => Acetyl-CoA. 2 Acetyl-CoA <=> CoA + Acetoacetyl-CoA (R00238, EC 2.3.1.9). Catalysed by acetyl-CoA C-acetyltransferase: acat2 (115534043), acat1 (115547831).
* 5-Hydroxykynurenine => 5-Hydroxykynurenamine. 5-Hydroxykynurenamine + CO2 <=> 5-Hydroxykynurenine (R04909, EC 4.1.1.28). Catalysed by aromatic-L-amino-acid/L-tryptophan decarboxylase: 115554234.
* 5-Hydroxykynurenamine => 4,6-Dihydroxyquinoline. 5-Hydroxykynurenamine + H2O + Oxygen <=> 4,6-Dihydroxyquinoline + Ammonia + Hydrogen peroxide + H2O (R04908, EC 1.4.3.4). Catalysed by monoamine oxidase: maoa.
* Serotonin => 5-Hydroxyindoleacetaldehyde. Serotonin + H2O + Oxygen <=> 5-Hydroxyindoleacetaldehyde + Ammonia + Hydrogen peroxide (R02908, EC 1.4.3.4). Catalysed by monoamine oxidase: maoa.
* 5-Hydroxyindoleacetaldehyde => 5-Hydroxyindoleacetate. 5-Hydroxyindoleacetaldehyde + NAD+ + H2O <=> 5-Hydroxyindoleacetate + H+ + NADH (R04903, EC 1.2.1.3). Catalysed by aldehyde dehydrogenase family 9 member A1: aldh9a1b, aldh9a1a.1; aldehyde dehydrogenase family 7 member A1: aldh7a1.
* 5-Hydroxyindoleacetate => 5-Methoxyindoleacetate. S-Adenosyl-L-methionine + 5-Hydroxyindoleacetate <=> S-Adenosyl-L-homocysteine + 5-Methoxyindoleacetate (R04905, EC 2.1.1.4). Catalysed by acetylserotonin O-methyltransferase: asmt.
* 5-Hydroxyindoleacetaldehyde => 5-Hydroxyindoleacetate. 5-Hydroxyindoleacetaldehyde + Oxygen + H2O <=> 5-Hydroxyindoleacetate + Hydrogen peroxide (R04904, EC 1.2.3.1). Catalysed by aldehyde oxidase: aox6 (115542968).
* Melatonin => 6-Hydroxymelatonin. Melatonin + [Reduced NADPH---hemoprotein reductase] + Oxygen <=> 6-Hydroxymelatonin + [Oxidized NADPH---hemoprotein reductase] + H2O (R03629, EC 1.14.14.1). Catalysed by cytochrome P450 family 1 subfamily B1: cyp1b1 (115560135).
* Tryptamine => Indole-3-acetaldehyde. Tryptamine + H2O + Oxygen <=> Indole-3-acetaldehyde + Ammonia + Hydrogen peroxide (R02173, EC 1.4.3.22, 1.4.3.4). Catalysed by monoamine oxidase: maoa; diamine oxidase: aoc1 (115537623).

Modules complete in this genome
* Melatonin biosynthesis, animals, tryptophan => serotonin => melatonin (M00037)
